L-valine degradation in Sphingomonas populi

Class: Amino-acid degradation. Proteins placed by automatic annotation (unreviewed entries).

Member: 3-hydroxyisobutyrate dehydrogenase (EC 1.1.1.31). Genes: mmsB (EWE75_01900, A0A4Q6Y1K7)
  3-hydroxy-2-methylpropanoate + NAD(+) = 2-methyl-3-oxopropanoate + NADH + H(+) [RHEA:17681]
